L-lysine biosynthesis via DAP pathway in Neisseria canis

Class: Amino-acid biosynthesis. Proteins placed by automatic annotation (unreviewed entries).

Sub-pathway: (S)-tetrahydrodipicolinate from L-aspartate
Step 1 of 4: aspartate kinase (EC 2.7.2.4). Genes: lysC (NCTC10296_01441, A0A448D8Z4)
  L-aspartate + ATP = 4-phospho-L-aspartate + ADP [RHEA:23776]
Step 2 of 4: aspartate-semialdehyde dehydrogenase (EC 1.2.1.11). Genes: asd (NCTC10296_00191, A0A448D579)
  L-aspartate 4-semialdehyde + phosphate + NADP(+) = 4-phospho-L-aspartate + NADPH + H(+) [RHEA:24284]
Step 3 of 4: 4-hydroxy-tetrahydrodipicolinate synthase (EC 4.3.3.7). Genes: dapA_2 (NCTC10296_02263, A0A1X3CVX1), dapA_1 (NCTC10296_00380, A0A1X3D155)
  L-aspartate 4-semialdehyde + pyruvate = (2S,4S)-4-hydroxy-2,3,4,5-tetrahydrodipicolinate + H2O + H(+) [RHEA:34171]
Step 4 of 4: 4-hydroxy-tetrahydrodipicolinate reductase (EC 1.17.1.8). Genes: dapB (NCTC10296_00362, A0A1X3D139)
  (S)-2,3,4,5-tetrahydrodipicolinate + NADP(+) + H2O = (2S,4S)-4-hydroxy-2,3,4,5-tetrahydrodipicolinate + NADPH + H(+) [RHEA:35331]
  (S)-2,3,4,5-tetrahydrodipicolinate + NAD(+) + H2O = (2S,4S)-4-hydroxy-2,3,4,5-tetrahydrodipicolinate + NADH + H(+) [RHEA:35323]

Sub-pathway: LL-2,6-diaminopimelate from (S)-tetrahydrodipicolinate (succinylase route)
Step 1 of 3: 2,3,4,5-tetrahydropyridine-2,6-dicarboxylate N-succinyltransferase (EC 2.3.1.117). Genes: dapD (NCTC10296_00366, A0A1X3D0R3)
  (S)-2,3,4,5-tetrahydrodipicolinate + succinyl-CoA + H2O = (S)-2-succinylamino-6-oxoheptanedioate + CoA [RHEA:17325]
Step 3 of 3: succinyl-diaminopimelate desuccinylase (EC 3.5.1.18). Genes: dapE (NCTC10296_02060, A0A1X3CQI8)
  N-succinyl-(2S,6S)-2,6-diaminopimelate + H2O = (2S,6S)-2,6-diaminopimelate + succinate [RHEA:22608]

Sub-pathway: DL-2,6-diaminopimelate from LL-2,6-diaminopimelate
Step 1 of 1: diaminopimelate epimerase (EC 5.1.1.7). Genes: dapF (NCTC10296_01457, A0A448D8T0)
  (2S,6S)-2,6-diaminopimelate = meso-2,6-diaminopimelate [RHEA:15393]

Sub-pathway: L-lysine from DL-2,6-diaminopimelate
Step 1 of 1: diaminopimelate decarboxylase (EC 4.1.1.20). Genes: lysA (NCTC10296_00580, A0A1X3CQC6)
  meso-2,6-diaminopimelate + H(+) = L-lysine + CO2 [RHEA:15101]
